L-tryptophan degradation via kynurenine pathway in Sphingomonas ginkgonis

Class: Amino-acid degradation. Proteins placed by automatic annotation (unreviewed entries).

Sub-pathway: L-kynurenine from L-tryptophan
Step 1 of 2: tryptophan 2,3-dioxygenase (EC 1.13.11.11). Genes: kynA (HMF7854_01955, A0A3R9YPC5)
  L-tryptophan + O2 = N-formyl-L-kynurenine [RHEA:24536]
